Organism: Oxalobacter formigenes OXCC13. Proteins placed by automatic annotation (unreviewed entries).

Sub-pathway: isocitrate from oxaloacetate
Step 1 of 2: citrate synthase (unknown stereospecificity) (EC 2.3.3.16); citrate (Si)-synthase (EC 2.3.3.1). Genes: gltA (OFBG_00450, C3X896)
  oxaloacetate + acetyl-CoA + H2O = citrate + CoA + H(+) [RHEA:16845]
Step 2 of 2: aconitate hydratase (EC 4.2.1.3). Genes: acnA (OFBG_00167, C3X7G3)
  citrate = D-threo-isocitrate [RHEA:10336]

Sub-pathway: succinate from succinyl-CoA (ligase route)
Step 1 of 1: succinate--CoA ligase (ADP-forming) (EC 6.2.1.5); succinate--CoA ligase (GDP-forming) (EC 6.2.1.4). Genes: sucD (OFBG_01561, C3XBF7), sucC (OFBG_01562, C3XBF8)
  succinate + ATP + CoA = succinyl-CoA + ADP + phosphate [RHEA:17661]
  GTP + succinate + CoA = succinyl-CoA + GDP + phosphate [RHEA:22120]

Pathway: tricarboxylic acid cycle (carbohydrate metabolism) in Oxalobacter formigenes OXCC13.
